IMP biosynthesis via de novo pathway in Ottowia oryzae

Class: Purine metabolism. Proteins placed by automatic annotation (unreviewed entries).

Sub-pathway: IMP from 5-formamido-1-(5-phospho-D-ribosyl)imidazole-4-carboxamide
Step 1 of 1: IMP cyclohydrolase (EC 3.5.4.10); phosphoribosylaminoimidazolecarboxamide formyltransferase (EC 2.1.2.3). Genes: purH (C6570_06820, A0A2S0MDL9)
  IMP + H2O = 5-formamido-1-(5-phospho-D-ribosyl)imidazole-4-carboxamide [RHEA:18445]
  (6R)-10-formyltetrahydrofolate + 5-amino-1-(5-phospho-beta-D-ribosyl)imidazole-4-carboxamide = 5-formamido-1-(5-phospho-D-ribosyl)imidazole-4-carboxamide + (6S)-5,6,7,8-tetrahydrofolate [RHEA:22192]

Sub-pathway: N(1)-(5-phospho-D-ribosyl)glycinamide from 5-phospho-alpha-D-ribose 1-diphosphate
Step 1 of 2: amidophosphoribosyltransferase (EC 2.4.2.14). Genes: purF (C6570_16305, A0A2S0MIG3)
  5-phospho-beta-D-ribosylamine + L-glutamate + diphosphate = 5-phospho-alpha-D-ribose 1-diphosphate + L-glutamine + H2O [RHEA:14905]
Step 2 of 2: phosphoribosylamine--glycine ligase (EC 6.3.4.13). Genes: purD (C6570_13775, A0A2S0MHL2)
  5-phospho-beta-D-ribosylamine + glycine + ATP = N(1)-(5-phospho-beta-D-ribosyl)glycinamide + ADP + phosphate + H(+) [RHEA:17453]

Sub-pathway: N(2)-formyl-N(1)-(5-phospho-D-ribosyl)glycinamide from N(1)-(5-phospho-D-ribosyl)glycinamide (10-formyl THF route)
Step 1 of 1: phosphoribosylglycinamide formyltransferase 1 (EC 2.1.2.2). Genes: purN (C6570_08415, A0A2S0MEQ6)
  N(1)-(5-phospho-beta-D-ribosyl)glycinamide + (6R)-10-formyltetrahydrofolate = N(2)-formyl-N(1)-(5-phospho-beta-D-ribosyl)glycinamide + (6S)-5,6,7,8-tetrahydrofolate + H(+) [RHEA:15053]

Sub-pathway: N(2)-formyl-N(1)-(5-phospho-D-ribosyl)glycinamide from N(1)-(5-phospho-D-ribosyl)glycinamide (formate route)
Step 1 of 1: phosphoribosylglycinamide formyltransferase 2 (EC 6.3.1.21). Genes: purT (C6570_05210, A0A2S0MCU6)
  N(1)-(5-phospho-beta-D-ribosyl)glycinamide + formate + ATP = N(2)-formyl-N(1)-(5-phospho-beta-D-ribosyl)glycinamide + ADP + phosphate + H(+) [RHEA:24829]

Sub-pathway: 5-amino-1-(5-phospho-D-ribosyl)imidazole from N(2)-formyl-N(1)-(5-phospho-D-ribosyl)glycinamide
Step 1 of 2: phosphoribosylformylglycinamidine synthase (EC 6.3.5.3). Genes: purL (C6570_11930, A0A2S0MG39)
  N(2)-formyl-N(1)-(5-phospho-beta-D-ribosyl)glycinamide + L-glutamine + ATP + H2O = 2-formamido-N(1)-(5-O-phospho-beta-D-ribosyl)acetamidine + L-glutamate + ADP + phosphate + H(+) [RHEA:17129]
Step 2 of 2: phosphoribosylformylglycinamidine cyclo-ligase (EC 6.3.3.1). Genes: purM (C6570_12590, A0A2S0MGF8)
  2-formamido-N(1)-(5-O-phospho-beta-D-ribosyl)acetamidine + ATP = 5-amino-1-(5-phospho-beta-D-ribosyl)imidazole + ADP + phosphate + H(+) [RHEA:23032]

Sub-pathway: 5-amino-1-(5-phospho-D-ribosyl)imidazole-4-carboxylate from 5-amino-1-(5-phospho-D-ribosyl)imidazole (N5-CAIR route)
Step 1 of 2: 5-(carboxyamino)imidazole ribonucleotide synthase (EC 6.3.4.18). Genes: purK (C6570_02170, A0A2S0MJ85)
  5-amino-1-(5-phospho-beta-D-ribosyl)imidazole + hydrogencarbonate + ATP = 5-carboxyamino-1-(5-phospho-D-ribosyl)imidazole + ADP + phosphate + 2 H(+) [RHEA:19317]
Step 2 of 2: 5-(carboxyamino)imidazole ribonucleotide mutase (EC 5.4.99.18). Genes: purE (C6570_02175, A0A2S0MBJ1)
  5-carboxyamino-1-(5-phospho-D-ribosyl)imidazole + H(+) = 5-amino-1-(5-phospho-D-ribosyl)imidazole-4-carboxylate [RHEA:13193]

Sub-pathway: 5-amino-1-(5-phospho-D-ribosyl)imidazole-4-carboxamide from 5-amino-1-(5-phospho-D-ribosyl)imidazole-4-carboxylate
Step 1 of 2: phosphoribosylaminoimidazolesuccinocarboxamide synthase (EC 6.3.2.6). Genes: purC (C6570_04595, A0A2S0MJB4)
  5-amino-1-(5-phospho-D-ribosyl)imidazole-4-carboxylate + L-aspartate + ATP = (2S)-2-[5-amino-1-(5-phospho-beta-D-ribosyl)imidazole-4-carboxamido]succinate + ADP + phosphate + 2 H(+) [RHEA:22628]
Step 2 of 2: adenylosuccinate lyase (EC 4.3.2.2). Genes: C6570_03580 (A0A2S0MC03)
  (2S)-2-[5-amino-1-(5-phospho-beta-D-ribosyl)imidazole-4-carboxamido]succinate = 5-amino-1-(5-phospho-beta-D-ribosyl)imidazole-4-carboxamide + fumarate [RHEA:23920]
  N(6)-(1,2-dicarboxyethyl)-AMP = fumarate + AMP [RHEA:16853]

Sub-pathway: formate from 10-formyl-5,6,7,8-tetrahydrofolate
Step 1 of 1: formyltetrahydrofolate deformylase (EC 3.5.1.10). Genes: purU (C6570_01790, A0A2S0MB48)
  (6R)-10-formyltetrahydrofolate + H2O = (6S)-5,6,7,8-tetrahydrofolate + formate + H(+) [RHEA:19833]
